Exchange and demand reactions in Thalassobaculum salexigens DSM 19539
Subsystem of EMBL GEMs Thalassobaculum salexigens DSM 19539, a genome-scale metabolic model of Thalassobaculum salexigens DSM 19539. It holds 178 reactions.

Boundary reactions, extracellular space, both ways: D-Glucose; H2O; H+; Bicarbonate; 2-Phosphoglycolate; D-Glycerate 2-phosphate; L-Leucine; 3 Hydroxyphenylacetic acid; 3-Hydroxypropanoate; 3-Methylbutanoic acid; L-alanine-D-glutamate-meso-2,6-diaminoheptanedioate; 3-Phospho-D-glycerate; 4-Aminobenzoate; 4-Hydroxybenzoate; L-Alanine; 4-Hydroxy-L-threonine; Chloride; 5-Methylthio-D-ribose; Dextrin; L-Arabinose; Acetoacetate; Acetaldehyde; Acetate; Cis-Aconitate; Phosphate; R Acetoin; Adenosine; Ammonium; Agmatine; L-Malate; L-Asparagine; L-Cysteine; D-Alanine; L-Glutamine; Glycine; L-Threonine; L-Arginine; Cys-Gly; Maltose; N-Acetyl-D-glucosamine(anhydrous)N-Acetylmuramic acid; D Arabinose; Fe3+; L-Lysine; Ornithine; Arsenite; Arsenate; Potassium; Cellobiose; Methanol; Butyrate (n-C4:0); Benzoate; Calcium; Choline sulfate; Citrate; Magnesium; Mn2+; Co2+; Zinc; Succinate; Formate; Oxalate; CO2; Cu2+; Cu+; O2; L-Glutamate; Cytidine; Diacetyl; Deoxyadenosine; Decanoate (n-C10:0); Deoxycytidine; Dodecanoate (n-C12:0); Dihydroxyacetone; Deoxyribose; Deoxyuridine; 1-deoxy-D-xylulose; Hexadecanoate (n-C16:0); Hexadecenoate (n-C16:1); Octadecanoate (n-C18:0); Octadecenoate (n-C18:1); Tetradecanoate (n-C14:0); Ethanolamine; Ethanol; H2; Fe2+; Enterochelin; Fe-enterobactin; Ferulate; Formamide; Folate; D-Fructose; Sn-Glycero-3-phosphocholine; Sn-Glycero-3-phospho-1-inositol; Glycerophosphoserine; L-Galactonate; D-Galactonate; D Galactarate; D-Galactarate; Galactitol; Reduced glutathione; D-Glucuronate; Glycerol 3-phosphate; Glycine betaine; Glycerol 2-phosphate; Glycerol; 4-Amino-4-deoxy-L-arabinose modified core oligosaccharide lipid A (G. metallireducens, variant 1); 4-Amino-4-deoxy-L-arabinose modified core oligosaccharide lipid A (G. metallireducens, variant 2); Guanine; Hydrogen sulfide; L-Histidine; 4-Hydroxyphenylacetate; Hypoxanthine; Hexanoate (n-C6:0); Taurine; Isocitrate; L-Isoleucine; Myo-Inositol; KDO(2)-lipid IV(A); KDO(2)-lipid (A); D-Malate; Maltoheptaose; D-Mannose 6-phosphate; Two linked disacharide pentapeptide murein units (uncrosslinked, middle of chain); Two disacharide linked murein units, pentapeptide crosslinked tetrapeptide (A2pm->D-ala) (middle of chain); Three disacharide linked murein units (pentapeptide crosslinked tetrapeptide (A2pm->D-ala) tetrapeptide corsslinked tetrapeptide (A2pm->D-ala)) (middle of chain); Two disacharide linked murein units, tetrapeptide corsslinked tetrapeptide (A2pm->D-ala) (middle of chain); Three disacharide linked murein units (tetrapeptide crosslinked tetrapeptide (A2pm->D-ala) & tetrapeptide corsslinked tetrapeptide (A2pm->D-ala)) (middle of chain); Two linked disacharide pentapeptide and tetrapeptide murein units (uncrosslinked, middle of chain); Two linked disacharide tetrapeptide murein units (uncrosslinked, middle of chain); Two linked disacharide tetrapeptide and tripeptide murein units (uncrosslinked, middle of chain); Two linked disacharide pentapeptide and tripeptide murein units (uncrosslinked, middle of chain); Melibiose; L-Methionine; Molybdate; NMN; Nitrite; Nitrate; Nitric oxide; Uridine; Oxaloacetate; Undecaprenyl diphosphate galactose-rhamnose-mannose-abequose-acetyl; Octanoate (n-C8:0); Phenylacetic acid; Phthiocerol dimycocerosate A (Mtb); Propionate (n-C3:0); Phenylpropanoate; L-Prolinylglycine; Pyruvate; Sulfate; L-Tyrosine.

Boundary reactions, extracellular space, both ways: L-Valine; Raffinose; Ribitol; Spermidine; Urea; D-Ribose; L-Rhamnose; Salmochelin-S4-Fe-III; Salmochelin-S4; D-Sorbitol; Sulfur; Sucrose; D-tartrate; L-tartrate; Tetrathionate; Thiamin; Thymidine; Toluene; Trehalose; Thiosulfate; Tetradecenoate (n-C14:1); Vanillin.

Boundary reactions, cytosol, leaves the system: 5'-deoxyribose; Aminoacetaldehyde; Bis-molybdopterin guanine dinucleotide; Heme O; Lipoate (protein bound); Siroheme.